Pathway: Propanoate metabolism - Metamycoplasma equirhinis
KEGG pathway meqr00640
Organism: Metamycoplasma equirhinis (Prokaryotes > Bacteria > Mycoplasmatota > Metamycoplasma)
Genes are placed on KEGG's reference pathway by orthology. The organism may not use every step.
Class: Metabolism > Carbohydrate metabolism

Reactions
* Propanoate <=> Propanoyl phosphate. ATP + Propanoate <=> ADP + Propanoyl phosphate (R01353, EC 2.7.2.1). Catalysed by acetate kinase: ackA (JPM7_5260).
* 2-Hydroxybutanoic acid <=> 2-Oxobutanoate. 2-Hydroxybutanoic acid + NAD+ <=> 2-Oxobutanoate + NADH + H+ (R01000, EC 1.1.1.27). Catalysed by L-lactate dehydrogenase: ldh (JPM7_0830).
